One subsystem of ATCC31280 (hongzhonglu/AlphaGEM), a genome-scale metabolic model of Actinosynnema pretiosum: 9 reactions and 11 genes.

1. chenodeoxycholoyltaurine amidohydrolase, EC 3.5.1.24, 3.5.1.74
   H2O + Taurochenodeoxycholate <-> Taurine + Chenodiol  (cytosol)
   Genes: 42197.4.peg.7194 or 42197.4.peg.2580

2. Taurocholate amidohydrolase, EC 3.5.1.24
   H2O + Taurocholate <-> Taurine + Cholate  (cytosol)
   Genes: 42197.4.peg.2580 or 42197.4.peg.7194

3. choloyl-CoA hydrolase, EC 3.1.2.27
   H2O + Choloyl-CoA <-> 2 H+ + CoA + Cholate  (cytosol)
   Genes: 42197.4.peg.3273

4. Glycocholate amidohydrolase, EC 3.5.1.24
   H2O + Glycocholate <-> Glycine + Cholate  (cytosol)
   Genes: 42197.4.peg.7194 or 42197.4.peg.2580

5. Glycochenodeoxycholate amidohydrolase, EC 3.5.1.24
   H2O + Glycochenodeoxycholate <-> Glycine + Chenodiol  (cytosol)
   Genes: 42197.4.peg.7194 or 42197.4.peg.2580

6. 3alpha 7alpha 12alpha trihydroxy 5beta cholanoyl CoA propanoyl CoA C acyltransferase, EC 2.3.1.176
   Propionyl-CoA + Choloyl-CoA <-> CoA + 3alpha,7alpha,12alpha-Trihydroxy-5beta-24-oxocholestanoyl-CoA  (cytosol)
   Genes: 42197.4.peg.6163

7. 3alpha 7alpha 12alpha 24 tetrahydroxy 5beta cholestanoyl CoA NAD oxidoreductase, EC 1.1.1.35
   NAD + 3alpha,7alpha,12alpha,24-Tetrahydroxy-5beta-cholestanoyl-CoA <-> H+ + NADH + 3alpha,7alpha,12alpha-Trihydroxy-5beta-24-oxocholestanoyl-CoA  (cytosol)
   Genes: 42197.4.peg.2155 or 42197.4.peg.5759 or 42197.4.peg.585 or 42197.4.peg.1540 or 42197.4.peg.3293 or 42197.4.peg.3360 or 42197.4.peg.4484

8. 3alpha 7alpha 24 trihydroxy 5beta cholestanoyl CoA NAD oxidoreductase, EC 1.1.1.35
   NAD + 3alpha,7alpha,24-Trihydroxy-5beta-cholestanoyl-CoA <-> H+ + NADH + 3alpha,7alpha-Dihydroxy-5beta-24-oxocholestanoyl-CoA  (cytosol)
   Genes: 42197.4.peg.2155 or 42197.4.peg.585 or 42197.4.peg.5759 or 42197.4.peg.1540 or 42197.4.peg.3293 or 42197.4.peg.4484 or 42197.4.peg.3360

9. Propanoyl-CoA:acetyl-CoA C-acyltransferase, EC 2.3.1.176
   Propionyl-CoA + Chenodeoxycholoyl-CoA <-> CoA + 3alpha,7alpha-Dihydroxy-5beta-24-oxocholestanoyl-CoA  (cytosol)
   Genes: 42197.4.peg.6163

Genes: 42197.4.peg.7194, 42197.4.peg.2580, 42197.4.peg.3273, 42197.4.peg.6163, 42197.4.peg.2155, 42197.4.peg.5759, 42197.4.peg.585, 42197.4.peg.1540, 42197.4.peg.3293, 42197.4.peg.3360, 42197.4.peg.4484

Subsystem: Primary bile acid biosynthesis